NAD(+) biosynthesis in Aeropyrum pernix K1

Class: Cofactor biosynthesis. Proteins placed by automatic annotation (unreviewed entries).

Sub-pathway: nicotinate D-ribonucleotide from nicotinate
Step 1 of 1: nicotinate phosphoribosyltransferase (EC 6.3.4.21). Genes: APE_1273.1 (Q9YCI4)
  5-phospho-alpha-D-ribose 1-diphosphate + nicotinate + ATP + H2O = nicotinate beta-D-ribonucleotide + ADP + phosphate + diphosphate [RHEA:36163]
